S-adenosyl-L-methionine biosynthesis in Maribacter ulvicola

Class: Amino-acid biosynthesis. Proteins placed by automatic annotation (unreviewed entries).

Sub-pathway: S-adenosyl-L-methionine from L-methionine
Step 1 of 1: methionine adenosyltransferase (EC 2.5.1.6). Genes: metK (SAMN05421797_10688, A0A1N6Y5I1)
  L-methionine + ATP + H2O = S-adenosyl-L-methionine + phosphate + diphosphate [RHEA:21080]
